# Lactiplantibacillus plantarum SRCM103300

Carbohydrate-active enzymes of this genome, by CAZy family (locus or protein name [GenBank protein]).
Taxonomy ID: 1590
Lineage: cellular organisms; Bacteria; Bacillati; Bacillota; Bacilli; Lactobacillales; Lactobacillaceae; Lactiplantibacillus
Glycoside Hydrolases (GH) in 45 proteins; GlycosylTransferases (GT) in 54 proteins; Carbohydrate Esterases (CE) in 2 proteins; Auxiliary Activitys (AA) in 1 proteins; Carbohydrate-Binding Modules (CBM) in 15 proteins

GH1 (8): EVE91_09405 [QBA77590.1]; EVE91_00420 [QBA75997.1]; EVE91_03535 [QBA76539.1]; EVE91_00500 [QBA76010.1]; EVE91_03540 [QBA76540.1]; EVE91_02630 [QBA76386.1]; EVE91_00425 [QBA75998.1]; EVE91_11855 [QBA78004.1]
GH13 (9): EVE91_01755 [QBA76231.1]; EVE91_05360 [QBA76863.1]; EVE91_16190 [QBA78884.1]; EVE91_14660 [QBA78514.1]; EVE91_14630 [QBA78508.1]; EVE91_14580 [QBA78498.1]; EVE91_14305 (TreC) [QBA78446.1]; EVE91_15365 [QBA78647.1]; EVE91_14565 [QBA78495.1]
GH25 (2): EVE91_10755 [QBA77812.1]; EVE91_03385 [QBA78697.1]
GH25+CBM50 (2): EVE91_05065 [QBA76810.1]; EVE91_09565 [QBA77616.1]
GH31 (1): EVE91_00390 [QBA75991.1]
GH32 (1): EVE91_14590 [QBA78500.1]
GH36 (1): EVE91_14600 [QBA78502.1]
GH38 (1): EVE91_01675 [QBA76215.1]
GH39 (1): EVE91_10615 [QBA77787.1]
GH42 (1): EVE91_00700 [QBA76044.1]
GH65 (4): EVE91_07975 [QBA77325.1]; EVE91_00405 [QBA75994.1]; EVE91_14620 [QBA78506.1]; EVE91_15350 [QBA78644.1]
GH73 (2): EVE91_10840 [QBA77828.1]; EVE91_04090 [QBA76643.1]
GH78 (2): EVE91_00680 [QBA76040.1]; EVE91_00690 [QBA76042.1]
GH85+CBM32 (1): EVE91_14615 [QBA78505.1]
GH170 (3): EVE91_00430 [QBA75999.1]; EVE91_03590 [QBA76549.1]; EVE91_00505 [QBA76011.1]
GHnc (1): EVE91_05035 [QBA76805.1]
GT2 (18): EVE91_06485 [QBA77050.1]; EVE91_10555 [QBA77776.1]; EVE91_10465 [QBA77765.1]; EVE91_08850 [QBA77485.1]; EVE91_09285 [QBA77568.1]; EVE91_07825 [QBA77299.1]; EVE91_07560 [QBA77248.1]; EVE91_10460 [QBA77764.1]; EVE91_03815 [QBA76592.1]; EVE91_03515 [QBA76536.1]; EVE91_06610 [QBA77071.1]; EVE91_10630 [QBA77790.1]; EVE91_15485 [QBA78773.1]; EVE91_16600 [QBA78947.1]; EVE91_00290 [QBA78674.1]; EVE91_16335 [QBA78903.1]; EVE91_16545 [QBA78937.1]; EVE91_16530 [QBA78934.1]
GT4 (18): EVE91_10030 [QBA77698.1]; EVE91_03255 [QBA76495.1]; EVE91_10635 [QBA77791.1]; EVE91_03250 [QBA76494.1]; EVE91_04045 [QBA76636.1]; EVE91_10230 [QBA77719.1]; EVE91_10025 [QBA77697.1]; EVE91_04620 [QBA76735.1]; EVE91_10530 [QBA77773.1]; EVE91_06470 [QBA77048.1]; EVE91_10225 [QBA77718.1]; EVE91_16340 [QBA78904.1]; EVE91_10660 [QBA78749.1]; EVE91_16075 [QBA78866.1]; EVE91_14275 [QBA78440.1]; EVE91_16525 [QBA78933.1]; EVE91_15480 [QBA78772.1]; EVE91_16605 [QBA78948.1]
GT5 (1): EVE91_15375 (GlgA) [QBA78649.1]
GT26 (1): EVE91_13115 [QBA78232.1]
GT28 (1): EVE91_06105 (MurG) [QBA76979.1]
GT32 (1): EVE91_15495 [QBA78775.1]
GT35 (1): EVE91_15370 (GlgP) [QBA78648.1]
GT51 (2): EVE91_09360 [QBA77582.1]; EVE91_07875 [QBA77308.1]
GT111 (2): EVE91_10650 [QBA77793.1]; EVE91_10425 [QBA77758.1]
GT119 (3): EVE91_06315 [QBA77019.1]; EVE91_05250 [QBA76845.1]; EVE91_06580 [QBA77066.1]
GT122 (3): EVE91_10550 [QBA77775.1]; EVE91_16535 [QBA78935.1]; EVE91_15490 (fragment) [QBA78774.1]
GT125 (2): EVE91_10440 [QBA77761.1]; EVE91_10625 [QBA77789.1]
GTnc (1): EVE91_10665 [QBA77795.1]
CE4 (1): EVE91_00300 [QBA75974.1]
CE9 (1): EVE91_13125 (NagA) [QBA78234.1]
AA10 (1): EVE91_08105 [QBA77349.1]
CBM34+GH13 (1): EVE91_03635 [QBA76557.1]
CBM48+GH13 (1): EVE91_15390 (GlgB) [QBA78652.1]
CBM50 (6): EVE91_03245 [QBA76493.1]; EVE91_07340 [QBA77207.1]; EVE91_03240 [QBA76492.1]; EVE91_14115 [QBA78410.1]; EVE91_00900 [QBA78679.1]; EVE91_15975 [QBA78851.1]
CBM50+CBM50 (1): EVE91_06230 [QBA77003.1]
CBM50+GHnc (3): EVE91_02615 [QBA76383.1]; EVE91_02610 [QBA76382.1]; EVE91_14120 [QBA78411.1]